Organism: Picea abies

Inferred computationally, by protein orthology, from the curated rice pathway; names of forms and residue numbers follow that pathway's proteins.

Steps (the source gives no order):

Step 1: Methylglyoxal formation from amino acetone
Equation: aminoacetone [cytosol] + H2O + O2 [cytosol] → NH3 [cytosol] + H2O2 [cytosol] + MGXL [cytosol]
Enzyme or catalyst: Homologues of Amine oxidase [cytosol], primary methylamine oxidase activity (EC 1.4.3.21)
Where:
  MGXL = methylglyoxal
  Homologues of Amine oxidase = any of MA_10432106g0010, MA_17966g0010, MA_9421615g0010

Step 2: Threonine to glycine formation
Equation: L-Thr → Gly + CH3CHO
Takes place in: cytosol
Enzyme or catalyst: MA_10848g0010, L-allo-threonine aldolase activity (EC 4.1.2.49)
Where:
  L-Thr = L-threonine zwitterion
  Gly = glycine zwitterion
  CH3CHO = acetaldehyde

Participating genes (4): MA_10432106g0010, MA_10848g0010, MA_17966g0010, MA_9421615g0010

Name of the pathway: Threonine degradation
Plant Reactome R-PAB-1119271; GO: L-threonine catabolic process (GO:0006567)

Part of: Amino acid catabolism